A KEGG organism pathway
Organism: Moraxella haemolytica (Prokaryotes > Bacteria > other Gammaproteobacteria > Moraxella)
The steps and any description are KEGG's general ones. This genome's genes are matched to them by orthology.

[Reaction sequence 1 (genes listed for only part of it)]
1) Palmitoyl-CoA => trans-Hexadec-2-enoyl-CoA. Reaction R01279. No gene is listed for this step.
2) trans-Hexadec-2-enoyl-CoA <=> (S)-3-Hydroxyhexadecanoyl-CoA. (S)-3-Hydroxyhexadecanoyl-CoA <=> trans-Hexadec-2-enoyl-CoA + H2O (R04738, EC 4.2.1.17). Catalysed by 3-hydroxyacyl-CoA dehydrogenase / enoyl-CoA hydratase / 3-hydroxybutyryl-CoA epimerase / enoyl-CoA isomerase: fadB (LU276_00395).
3) (S)-3-Hydroxyhexadecanoyl-CoA <=> 3-Oxopalmitoyl-CoA. (S)-3-Hydroxyhexadecanoyl-CoA + NAD+ <=> 3-Oxopalmitoyl-CoA + NADH + H+ (R04737, EC 1.1.1.35). Catalysed by 3-hydroxyacyl-CoA dehydrogenase / enoyl-CoA hydratase / 3-hydroxybutyryl-CoA epimerase / enoyl-CoA isomerase: fadB.
4) 3-Oxopalmitoyl-CoA <=> Tetradecanoyl-CoA + Acetyl-CoA. Tetradecanoyl-CoA + Acetyl-CoA <=> CoA + 3-Oxopalmitoyl-CoA (R03991, EC 2.3.1.16). Catalysed by acetyl-CoA acyltransferase: fadA (LU276_00400).
5) Tetradecanoyl-CoA => trans-Tetradec-2-enoyl-CoA. Reaction R03990. No gene is listed for this step.
6) trans-Tetradec-2-enoyl-CoA <=> (S)-3-Hydroxytetradecanoyl-CoA. (S)-3-Hydroxytetradecanoyl-CoA <=> trans-Tetradec-2-enoyl-CoA + H2O (R04740, EC 4.2.1.17). Catalysed by 3-hydroxyacyl-CoA dehydrogenase / enoyl-CoA hydratase / 3-hydroxybutyryl-CoA epimerase / enoyl-CoA isomerase: fadB.
7) (S)-3-Hydroxytetradecanoyl-CoA <=> 3-Oxotetradecanoyl-CoA. (S)-3-Hydroxytetradecanoyl-CoA + NAD+ <=> 3-Oxotetradecanoyl-CoA + NADH (R04739, EC 1.1.1.35). Catalysed by 3-hydroxyacyl-CoA dehydrogenase / enoyl-CoA hydratase / 3-hydroxybutyryl-CoA epimerase / enoyl-CoA isomerase: fadB.
8) 3-Oxotetradecanoyl-CoA <=> Lauroyl-CoA + Acetyl-CoA. Lauroyl-CoA + Acetyl-CoA <=> CoA + 3-Oxotetradecanoyl-CoA (R03858, EC 2.3.1.16). Catalysed by acetyl-CoA acyltransferase: fadA.
9) Lauroyl-CoA => 2-trans-Dodecenoyl-CoA. Reaction R03857. No gene is listed for this step.
10) 2-trans-Dodecenoyl-CoA <=> (S)-3-Hydroxydodecanoyl-CoA. (S)-3-Hydroxydodecanoyl-CoA <=> 2-trans-Dodecenoyl-CoA + H2O (R04170, EC 4.2.1.17). Catalysed by 3-hydroxyacyl-CoA dehydrogenase / enoyl-CoA hydratase / 3-hydroxybutyryl-CoA epimerase / enoyl-CoA isomerase: fadB.
11) (S)-3-Hydroxydodecanoyl-CoA <=> 3-Oxododecanoyl-CoA. (S)-3-Hydroxydodecanoyl-CoA + NAD+ <=> 3-Oxododecanoyl-CoA + NADH + H+ (R04741, EC 1.1.1.35). Catalysed by 3-hydroxyacyl-CoA dehydrogenase / enoyl-CoA hydratase / 3-hydroxybutyryl-CoA epimerase / enoyl-CoA isomerase: fadB.
12) 3-Oxododecanoyl-CoA <=> Decanoyl-CoA + Acetyl-CoA. Decanoyl-CoA + Acetyl-CoA <=> CoA + 3-Oxododecanoyl-CoA (R04742, EC 2.3.1.16). Catalysed by acetyl-CoA acyltransferase: fadA.
13) Decanoyl-CoA => trans-Dec-2-enoyl-CoA. Reaction R04754. No gene is listed for this step.
14) trans-Dec-2-enoyl-CoA <=> (S)-Hydroxydecanoyl-CoA. (S)-Hydroxydecanoyl-CoA <=> trans-Dec-2-enoyl-CoA + H2O (R04744, EC 4.2.1.17). Catalysed by 3-hydroxyacyl-CoA dehydrogenase / enoyl-CoA hydratase / 3-hydroxybutyryl-CoA epimerase / enoyl-CoA isomerase: fadB.
15) (S)-Hydroxydecanoyl-CoA <=> 3-Oxodecanoyl-CoA. Reaction R04743. No gene is listed for this step.
16) 3-Oxodecanoyl-CoA <=> Octanoyl-CoA + Acetyl-CoA. Octanoyl-CoA + Acetyl-CoA <=> CoA + 3-Oxodecanoyl-CoA (R03778, EC 2.3.1.16). Catalysed by acetyl-CoA acyltransferase: fadA.
17) Octanoyl-CoA => trans-Oct-2-enoyl-CoA. Reaction R03777. No gene is listed for this step.
18) trans-Oct-2-enoyl-CoA <=> (S)-3-Hydroxyoctanoyl-CoA. (S)-3-Hydroxyoctanoyl-CoA <=> trans-Oct-2-enoyl-CoA + H2O (R04746, EC 4.2.1.17). Catalysed by 3-hydroxyacyl-CoA dehydrogenase / enoyl-CoA hydratase / 3-hydroxybutyryl-CoA epimerase / enoyl-CoA isomerase: fadB.
19) (S)-3-Hydroxyoctanoyl-CoA <=> 3-Oxooctanoyl-CoA. (S)-3-Hydroxyoctanoyl-CoA + NAD+ <=> 3-Oxooctanoyl-CoA + NADH + H+ (R04745, EC 1.1.1.35). Catalysed by 3-hydroxyacyl-CoA dehydrogenase / enoyl-CoA hydratase / 3-hydroxybutyryl-CoA epimerase / enoyl-CoA isomerase: fadB.
20) 3-Oxooctanoyl-CoA <=> Hexanoyl-CoA + Acetyl-CoA. Hexanoyl-CoA + Acetyl-CoA <=> CoA + 3-Oxooctanoyl-CoA (R04747, EC 2.3.1.16). Catalysed by acetyl-CoA acyltransferase: fadA.
21) Hexanoyl-CoA => trans-Hex-2-enoyl-CoA. Reaction R04751. No gene is listed for this step.
22) trans-Hex-2-enoyl-CoA <=> (S)-Hydroxyhexanoyl-CoA. (S)-Hydroxyhexanoyl-CoA <=> trans-Hex-2-enoyl-CoA + H2O (R04749, EC 4.2.1.17). Catalysed by 3-hydroxyacyl-CoA dehydrogenase / enoyl-CoA hydratase / 3-hydroxybutyryl-CoA epimerase / enoyl-CoA isomerase: fadB.
23) (S)-Hydroxyhexanoyl-CoA <=> 3-Oxohexanoyl-CoA. (S)-Hydroxyhexanoyl-CoA + NAD+ <=> 3-Oxohexanoyl-CoA + NADH + H+ (R04748, EC 1.1.1.35). Catalysed by 3-hydroxyacyl-CoA dehydrogenase / enoyl-CoA hydratase / 3-hydroxybutyryl-CoA epimerase / enoyl-CoA isomerase: fadB.
24) 3-Oxohexanoyl-CoA <=> Butanoyl-CoA + Acetyl-CoA. Acetyl-CoA + Butanoyl-CoA <=> CoA + 3-Oxohexanoyl-CoA (R01177, EC 2.3.1.16, 2.3.1.9). Catalysed by acetyl-CoA C-acetyltransferase: LU276_03300; acetyl-CoA acyltransferase: fadA.
25) Butanoyl-CoA => Crotonoyl-CoA. Reaction R01175. No gene is listed for this step.
26) Crotonoyl-CoA <=> (S)-3-Hydroxybutanoyl-CoA. (S)-3-Hydroxybutanoyl-CoA <=> Crotonoyl-CoA + H2O (R03026, EC 4.2.1.17). Catalysed by 3-hydroxyacyl-CoA dehydrogenase / enoyl-CoA hydratase / 3-hydroxybutyryl-CoA epimerase / enoyl-CoA isomerase: fadB.
27) (S)-3-Hydroxybutanoyl-CoA <=> Acetoacetyl-CoA. (S)-3-Hydroxybutanoyl-CoA + NAD+ <=> Acetoacetyl-CoA + NADH + H+ (R01975, EC 1.1.1.35). Catalysed by 3-hydroxyacyl-CoA dehydrogenase / enoyl-CoA hydratase / 3-hydroxybutyryl-CoA epimerase / enoyl-CoA isomerase: fadB.
28) Acetoacetyl-CoA <=> Acetyl-CoA. 2 Acetyl-CoA <=> CoA + Acetoacetyl-CoA (R00238, EC 2.3.1.16, 2.3.1.9). Catalysed by acetyl-CoA C-acetyltransferase: LU276_03300; acetyl-CoA acyltransferase: fadA.

[Further reactions]
  Hexadecanoic acid <=> Palmitoyl-CoA. ATP + Hexadecanoic acid + CoA <=> AMP + Palmitoyl-CoA + Diphosphate (R01280, EC 6.2.1.3). Catalysed by long-chain-fatty-acid---CoA ligase: LU276_02395.
  (S)-3-Hydroxybutanoyl-CoA <=> (R)-3-Hydroxybutanoyl-CoA (R03276, EC 5.1.2.3). Catalysed by 3-hydroxyacyl-CoA dehydrogenase / enoyl-CoA hydratase / 3-hydroxybutyryl-CoA epimerase / enoyl-CoA isomerase: fadB.
  cis,cis-3,6-Dodecadienoyl-CoA <=> trans,cis-Lauro-2,6-dienoyl-CoA (R04756, EC 5.3.3.8). Catalysed by 3-hydroxyacyl-CoA dehydrogenase / enoyl-CoA hydratase / 3-hydroxybutyryl-CoA epimerase / enoyl-CoA isomerase: fadB.

This pathway is Fatty acid degradation - Moraxella haemolytica.
KEGG pathway mhac00071
Class: Metabolism > Lipid metabolism

[Modules complete in this genome]
  beta-Oxidation, acyl-CoA synthesis (M00086)
